Cofactor and Prosthetic Group Biosynthesis in Corynebacterium diphtheriae NCTC11397
Subsystem of EMBL GEMs Corynebacterium diphtheriae NCTC11397, a genome-scale metabolic model of Corynebacterium diphtheriae NCTC11397. It holds 118 reactions and 91 genes.
The model file names no subsystems; reactions are grouped by the subsystem or pathway that their identifiers have in BiGG, VMH, KEGG or MetaCyc, so a group may be only a fragment of its pathway.

1. 4-aminobenzoate synthase (ADCL), EC 4.1.3.38
   4-amino-4-deoxychorismate => 4-Aminobenzoate + H+ + Pyruvate  (cytosol)
   Genes: mltG [WP_014306943_1] or AT687_RS09325 [WP_029589658_1]

2. Dihydropteroate synthase (DHPS2), EC 2.5.1.15
   4-Aminobenzoate + 6-hydroxymethyl-dihydropterin pyrophosphate => Dihydropteroate + Diphosphate  (cytosol)
   Genes: folP [WP_003850960_1] or folP [WP_014319346_1]

3. Dihydrofolate synthase (DHFS), EC 6.3.2.17
   ATP + Dihydropteroate + L-Glutamate => ADP + 7,8-Dihydrofolate + H+ + Phosphate  (cytosol)
   Genes: folC [WP_014319258_1]

4. Dihydrofolate reductase (DHFR), EC 1.5.1.3
   7,8-Dihydrofolate + H+ + NADPH <=> NADP+ + 5,6,7,8-Tetrahydrofolate  (cytosol)
   Genes: AT687_RS03550 [WP_014303129_1]

5. 1-deoxy-D-xylulose 5-phosphate synthase (DXPS), EC 2.2.1.7
   Glyceraldehyde 3-phosphate + H+ + Pyruvate => CO2 + 1-deoxy-D-xylulose 5-phosphate  (cytosol)
   Genes: WP_014303500.1

6. 1-deoxy-D-xylulose reductoisomerase (DXPRIi), EC 1.1.1.267
   1-deoxy-D-xylulose 5-phosphate + H+ + NADPH => 2-C-methyl-D-erythritol 4-phosphate + NADP+  (cytosol)
   Genes: dxr [WP_014303562_1]

7. 2-C-methyl-D-erythritol 4-phosphate cytidylyltransferase (MEPCT), EC 2.7.7.60
   2-C-methyl-D-erythritol 4-phosphate + CTP + H+ => 4-(cytidine 5'-diphospho)-2-C-methyl-D-erythritol + Diphosphate  (cytosol)
   Genes: ispD [WP_014319322_1]

8. 4-(cytidine 5'-diphospho)-2-C-methyl-D-erythritol kinase (CDPMEK), EC 2.7.1.148
   4-(cytidine 5'-diphospho)-2-C-methyl-D-erythritol + ATP => 2-phospho-4-(cytidine 5'-diphospho)-2-C-methyl-D-erythritol + ADP + H+  (cytosol)
   Genes: AT687_RS03800 [WP_014318850_1]

9. 2-C-methyl-D-erythritol 2,4-cyclodiphosphate synthase (MECDPS), EC 4.6.1.12
   2-phospho-4-(cytidine 5'-diphospho)-2-C-methyl-D-erythritol => 2-C-methyl-D-erythritol 2,4-cyclodiphosphate + CMP  (cytosol)
   Genes: ispF [WP_014319321_1]

10. 2C-methyl-D-erythritol 2,4 cyclodiphosphate dehydratase (MECDPDH2)
   2-C-methyl-D-erythritol 2,4-cyclodiphosphate + NADH => 1-hydroxy-2-methyl-2-(E)-butenyl 4-diphosphate + H2O + NAD+  (cytosol)
   Genes: ispG [WP_014310537_1]

11. 1-hydroxy-2-methyl-2-(E)-butenyl 4-diphosphate reductase (dmpp) (DMPPS), EC 1.17.1.2
   H+ + 1-hydroxy-2-methyl-2-(E)-butenyl 4-diphosphate + NADH => Dimethylallyl diphosphate + H2O + NAD+  (cytosol)
   Genes: rpsA [WP_003851272_1] or AT687_RS04115 [WP_014309323_1]

12. Dimethylallyltranstransferase (DMATT), EC 2.5.1.1
   Dimethylallyl diphosphate + Isopentenyl diphosphate => Geranyl diphosphate + Diphosphate  (cytosol)
   Genes: AT687_RS07875 [WP_014310615_1]

13. Geranyltranstransferase (GRTT), EC 2.5.1.10
   Geranyl diphosphate + Isopentenyl diphosphate => Farnesyl diphosphate + Diphosphate  (cytosol)
   Genes: AT687_RS07875 [WP_014310615_1] or AT687_RS04045 [WP_014318878_1]

14. Octaprenyl pyrophosphate synthase (OCTDPS), EC 2.5.1.90
   Farnesyl diphosphate + 5 Isopentenyl diphosphate => All-trans-Octaprenyl diphosphate + 5 Diphosphate  (cytosol)
   Genes: AT687_RS01700 [WP_004566654_1]

15. 1,4-dihydroxy-2-naphthoate octaprenyltransferase (DHNAOT)
   1,4-Dihydroxy-2-naphthoate + All-trans-Octaprenyl diphosphate => 2-Demethylmenaquinone 8 + CO2 + H+ + Diphosphate  (cytosol)
   Genes: AT687_RS01645 [WP_014318626_1]

16. Isopentenyl-diphosphate D-isomerase (IPDDI), EC 5.3.3.2
   Isopentenyl diphosphate <=> Dimethylallyl diphosphate  (cytosol)
   Genes: idi [WP_003852358_1]

17. 1-hydroxy-2-methyl-2-(E)-butenyl 4-diphosphate reductase (ipdp) (IPDPS), EC 1.17.1.2
   H+ + 1-hydroxy-2-methyl-2-(E)-butenyl 4-diphosphate + NADH => H2O + Isopentenyl diphosphate + NAD+  (cytosol)
   Genes: rpsA [WP_003851272_1] or AT687_RS04115 [WP_014309323_1]

18. Thiazole phosphate synthesis (THZPSN)
   ATP + L-Cysteine + 1-deoxy-D-xylulose 5-phosphate + L-Tyrosine => 4-Methyl-5-(2-phosphoethyl)-thiazole + L-Alanine + AMP + CO2 + H+ + H2O + Diphosphate + 4-Hydroxy-benzyl alcohol  (cytosol)
   Genes: thiO [WP_014302656_1] or AT687_RS00180 [WP_014318428_1]

19. Thiamine-phosphate diphosphorylase (TMPPP), EC 2.5.1.3
   2-Methyl-4-amino-5-hydroxymethylpyrimidine diphosphate + 4-Methyl-5-(2-phosphoethyl)-thiazole + H+ => Diphosphate + Thiamin monophosphate  (cytosol)
   Genes: AT687_RS00165 [WP_014302655_1] or thiD [WP_014318429_1]

20. Thiamine-phosphate kinase (TMPK), EC 2.7.4.16
   ATP + Thiamin monophosphate => ADP + Thiamine diphosphate  (cytosol)
   Genes: AT687_RS05100 [WP_003851243_1]

21. 2-oxoglutarate decarboxylase (OXGDC2), EC 4.1.1.71
   2-Oxoglutarate + H+ + Thiamine diphosphate => CO2 + Succinate semialdehyde-thiamin diphosphate anion  (cytosol)
   Genes: menD [WP_014318630_1]

22. 2-succinyl-6-hydroxy-2,4-cyclohexadiene 1-carboxylate synthase (SHCHCS2)
   Isochorismate + Succinate semialdehyde-thiamin diphosphate anion => 2-Succinyl-6-hydroxy-2,4-cyclohexadiene-1-carboxylate + Pyruvate + Thiamine diphosphate  (cytosol)
   Genes: menD [WP_014318630_1]

23. O-succinylbenzoate-CoA synthase (SUCBZS), EC 4.2.1.113
   2-Succinyl-6-hydroxy-2,4-cyclohexadiene-1-carboxylate => H2O + O-Succinylbenzoate  (cytosol)
   Genes: AT687_RS01665 [WP_014318629_1]

24. O-succinylbenzoate-CoA ligase (SUCBZL), EC 6.2.1.26
   ATP + CoA + O-Succinylbenzoate => AMP + Diphosphate + O-Succinylbenzoyl-CoA  (cytosol)
   Genes: menE [WP_004566641_1]

25. Naphthoate synthase (NPHS), EC 4.1.3.36
   O-Succinylbenzoyl-CoA => CoA + 1,4-Dihydroxy-2-naphthoate  (cytosol)
   Genes: AT687_RS01660 [WP_014318628_1]

26. Thiamin pyrophosphatase (TDP), EC 3.6.1.15
   H2O + Thiamine diphosphate => H+ + Phosphate + Thiamin monophosphate  (cytosol)
   Genes: AT687_RS11530 [WP_014319594_1]

27. 4-amino-2-methyl-5-phosphomethylpyrimidine synthetase (AMPMS)
   5-amino-1-(5-phospho-D-ribosyl)imidazole + H2O => 4-Amino-2-methyl-5-phosphomethylpyrimidine + 2 Formate + 4 H+  (cytosol)
   Genes: thiC [WP_014318427_1]

28. Phosphomethylpyrimidine kinase (PMPK), EC 2.7.4.7
   4-Amino-2-methyl-5-phosphomethylpyrimidine + ATP => 2-Methyl-4-amino-5-hydroxymethylpyrimidine diphosphate + ADP  (cytosol)
   Genes: thiD [WP_014318429_1]

29. 2-Methyl-4-amino-5-hydroxymethylpyrimidine diphosphatase (2MAHMP)
   2-Methyl-4-amino-5-hydroxymethylpyrimidine diphosphate + H2O => 4-Amino-2-methyl-5-phosphomethylpyrimidine + H+ + Phosphate  (cytosol)
   Genes: AT687_RS10880 [WP_014317267_1] or AT687_RS11530 [WP_014319594_1]

30. 4-amino-2-methyl-5-phosphomethylpyrimidine synthetase (AMPMS2)
   5-amino-1-(5-phospho-D-ribosyl)imidazole + H2O + NAD+ => 4-Amino-2-methyl-5-phosphomethylpyrimidine + 2 Formate + 3 H+ + NADH  (cytosol)
   Genes: thiC [WP_014318427_1]

31. L-aspartate oxidase (ASPO3)
   L-Aspartate + Ubiquinone-8 => H+ + Iminoaspartate + Ubiquinol-8  (cytosol)
   Genes: AT687_RS10975 [WP_021335275_1]

32. Quinolinate synthase (QULNS), EC 2.5.1.72
   Dihydroxyacetone phosphate + Iminoaspartate => 2 H2O + Phosphate + Quinolinate  (cytosol)
   Genes: nadA [WP_014304073_1]

33. Nicotinate-nucleotide diphosphorylase (carboxylating) (NNDPR), EC 2.4.2.19
   2 H+ + 5-Phospho-alpha-D-ribose 1-diphosphate + Quinolinate => CO2 + Nicotinate D-ribonucleotide + Diphosphate  (cytosol)
   Genes: nadC [WP_014319530_1]

34. L-aspartate oxidase (ASPO4)
   L-Aspartate + Menaquinone 8 => H+ + Iminoaspartate + Menaquinol 8  (cytosol)
   Genes: AT687_RS10975 [WP_021335275_1]

35. L-aspartate oxidase (ASPO5), EC 1.5.99
   L-Aspartate + Fumarate => H+ + Iminoaspartate + Succinate  (cytosol)
   Genes: AT687_RS10975 [WP_021335275_1]

36. L-aspartate oxidase (ASPO6), EC 1.4.3.16
   L-Aspartate + O2 => H+ + Hydrogen peroxide + Iminoaspartate  (cytosol)
   Genes: AT687_RS10975 [WP_021335275_1]

37. Biotin synthase (ala-L producing) (BTS2)
   L-Cysteine + Dethiobiotin => L-Alanine + Biotin + 2 H+  (cytosol)
   Genes: bioB [WP_003850042_1]

38. Biotin synthase (BTS3r), EC 2.8.1.6
   Dethiobiotin + 2 Sulfur <=> Biotin + Hydrogen sulfide  (cytosol)
   Genes: bioB [WP_003850042_1]

39. Biotin synthase (BTS4), EC 2.8.1.6
   S-Adenosyl-L-methionine + Dethiobiotin + Sulfur => Biotin + 5'-Deoxyadenosine + H+ + L-Methionine  (cytosol)
   Genes: bioB [WP_014301802_1]

40. 5'-deoxyadenosine nuclosidase (5DOAN)
   5'-Deoxyadenosine + H2O => 5'-deoxyribose + Adenine  (cytosol)

41. Cobinamide adenyltransferase (CBIAT), EC 2.5.1.17
   ATP + Cobinamide + H+ <=> Adenosyl cobinamide + Inorganic triphosphate  (cytosol)
   Genes: cobO [WP_014319152_1]

42. Cob(I)alamin adenosyltransferase (CBLAT), EC 2.5.1.17
   ATP + Cob(I)alamin + H+ <=> Adenosylcobalamin + Inorganic triphosphate  (cytosol)
   Genes: cobO [WP_014319152_1]

43. Cobinamide adenyltransferase (CBIAT_DELETE)
   ATP + Cobinamide + H2O => Adenosyl cobinamide + Phosphate + Diphosphate  (cytosol)

44. Cob(I)alamin adenosyltransferase (CBLAT_DELETE), EC 2.5.1.17
   ATP + Cob(I)alamin + H2O => Adenosylcobalamin + Phosphate + Diphosphate  (cytosol)

45. 3,4-Dihydroxy-2-butanone-4-phosphate synthase (DB4PS), EC 4.1.99.12
   D-Ribulose 5-phosphate => 3,4-dihydroxy-2-butanone 4-phosphate + Formate + H+  (cytosol)

46. Riboflavin synthase (RBFSa), EC 2.5.1.78
   4-(1-D-Ribitylamino)-5-aminouracil + 3,4-dihydroxy-2-butanone 4-phosphate => 6,7-Dimethyl-8-(1-D-ribityl)lumazine + 2 H2O + Phosphate  (cytosol)
   Genes: ribH [WP_003851610_1] and AT687_RS06375 [WP_014319118_1]

47. Riboflavin synthase (RBFSb), EC 2.5.1.9
   2 6,7-Dimethyl-8-(1-D-ribityl)lumazine => 4-(1-D-Ribitylamino)-5-aminouracil + Riboflavin  (cytosol)
   Genes: ribH [WP_003851610_1] and AT687_RS06375 [WP_014319118_1]

48. Riboflavin kinase (RBFK), EC 2.7.1.26
   ATP + Riboflavin => ADP + FMN + H+  (cytosol)
   Genes: AT687_RS06090 [WP_010934931_1] or AT687_RS07190 [WP_014307014_1]

49. FMN adenylyltransferase (FMNAT), EC 2.7.7.2
   ATP + FMN + H+ => FAD + Diphosphate  (cytosol)
   Genes: AT687_RS07190 [WP_014307014_1]

50. FMN reductase (FMNRx), EC 1.5.1.42
   FMN + H+ + NADH => Reduced FMN + NAD+  (cytosol)
   Genes: AT687_RS10995 [WP_004567419_1] or AT687_RS07025 [WP_014310512_1]

51. FMN reductase (FMNRx2), EC 1.5.1.39
   FMN + H+ + NADPH => Reduced FMN + NADP+  (cytosol)
   Genes: AT687_RS10995 [WP_004567419_1] or AT687_RS07025 [WP_014310512_1]

52. Erythrose 4-phosphate dehydrogenase (E4PD), EC 1.2.1.72
   D-Erythrose 4-phosphate + H2O + NAD+ <=> 4-Phospho-D-erythronate + 2 H+ + NADH  (cytosol)

53. Erythronate 4-phosphate (4per) dehydrogenase (PERD), EC 1.1.1.290
   4-Phospho-D-erythronate + NAD+ <=> H+ + NADH + 2-Oxo-3-hydroxy-4-phosphobutanoate  (cytosol)

54. O-Phospho-4-hydroxy-L-threonine:2-oxoglutarate aminotransferase (OHPBAT), EC 2.6.1.52
   L-Glutamate + 2-Oxo-3-hydroxy-4-phosphobutanoate <=> 2-Oxoglutarate + O-Phospho-4-hydroxy-L-threonine  (cytosol)
   Genes: serC [WP_014318817_1]

55. GDP diphosphokinase (GDPDPK), EC 2.7.6.5
   ATP + GDP => AMP + H+ + Guanosine 3',5'-bis(diphosphate)  (cytosol)
   Genes: AT687_RS05060 [WP_010934822_1]

56. Guanosine-3',5'-bis(diphosphate) 3'-diphosphatase (PPGPPDP), EC 3.1.7.2
   H2O + Guanosine 3',5'-bis(diphosphate) => GDP + Diphosphate  (cytosol)
   Genes: AT687_RS05060 [WP_010934822_1] or AT687_RS03965 [WP_014318870_1]

57. Glutathione oxidoreductase (GTHOr), EC 1.8.1.7
   Oxidized glutathione + H+ + NADPH <=> 2 Reduced glutathione + NADP+  (cytosol)
   Genes: mtr [WP_014319156_1]

58. GTP cyclohydrolase I (GTPCI), EC 3.5.4.16
   GTP + H2O => 2-Amino-4-hydroxy-6-(erythro-1,2,3-trihydroxypropyl)dihydropteridine triphosphate + Formate + H+  (cytosol)
   Genes: folE [WP_014319348_1]

59. Dihydroneopterin triphosphate pyrophosphatase (DNTPPA), EC 3.6.1.67
   2-Amino-4-hydroxy-6-(erythro-1,2,3-trihydroxypropyl)dihydropteridine triphosphate + H2O => Dihydroneopterin monophosphate + H+ + Diphosphate  (cytosol)
   Genes: AT687_RS04480 [WP_014303243_1] or AT687_RS04485 [WP_014318923_1] or AT687_RS05080 [WP_014318967_1]

60. Dihydroneopterin monophosphate dephosphorylase (DNMPPA), EC 3.6.1.-
   Dihydroneopterin monophosphate + H2O => Dihydroneopterin + Phosphate  (cytosol)
   Genes: AT687_RS04485 [WP_014318923_1]

61. Dihydroneopterin aldolase reversible (DHNPA2r), EC 4.1.2.25
   Dihydroneopterin <=> 6-hydroxymethyl dihydropterin + Glycolaldehyde  (cytosol)
   Genes: folB [WP_014310827_1]

62. 6-hydroxymethyl-dihydropterin pyrophosphokinase (HPPK2), EC 2.7.6.3
   6-hydroxymethyl dihydropterin + ATP => 6-hydroxymethyl-dihydropterin pyrophosphate + AMP + H+  (cytosol)

63. GTP cyclohydrolase II (25drapp) (GTPCII2), EC 3.5.4.25
   GTP + 3 H2O => 2,5-Diamino-6-(ribosylamino)-4-(3H)-pyrimidinone 5'-phosphate + Formate + 2 H+ + Diphosphate  (cytosol)

64. Diaminohydroxyphosphoribosylaminopryrimidine deaminase (25drapp) (DHPPDA2), EC 3.5.4.26
   2,5-Diamino-6-(ribosylamino)-4-(3H)-pyrimidinone 5'-phosphate + H+ + H2O => 5-Amino-6-(5'-phosphoribosylamino)uracil + Ammonium  (cytosol)
   Genes: ribD [WP_014316768_1]

65. 5-amino-6-(5-phosphoribosylamino)uracil reductase (APRAUR), EC 1.1.1.193
   5-Amino-6-(5'-phosphoribosylamino)uracil + H+ + NADPH => 5-Amino-6-(5'-phosphoribitylamino)uracil + NADP+  (cytosol)
   Genes: AT687_RS06825 [WP_014308389_1]

66. Pyrimidine phosphatase (PMDPHT), EC 3.1.3.-
   5-Amino-6-(5'-phosphoribitylamino)uracil + H2O => 4-(1-D-Ribitylamino)-5-aminouracil + Phosphate  (cytosol)

67. GTP diphosphokinase (GTPDPK), EC 2.7.6.5
   ATP + GTP => AMP + Guanosine 3'-diphosphate 5'-triphosphate + H+  (cytosol)
   Genes: AT687_RS06610 [WP_014301975_1] or AT687_RS07690 [WP_014319190_1]

68. Guanosine 3'-diphosphate 5'-triphosphate 3'-diphosphatase (GDPTPDP), EC 3.1.7.2
   Guanosine 3'-diphosphate 5'-triphosphate + H2O => GTP + Diphosphate  (cytosol)
   Genes: AT687_RS05060 [WP_010934822_1] or AT687_RS03965 [WP_014318870_1]

69. Hydroxymethylpyrimidine kinase (ATP) (HMPK1), EC 2.7.1.49
   4-Amino-5-hydroxymethyl-2-methylpyrimidine + ATP => 4-Amino-2-methyl-5-phosphomethylpyrimidine + ADP + H+  (cytosol)
   Genes: pdxY [WP_014302185_1] or thiD [WP_014318429_1]

70. Isochorismate synthase (ICHORS), EC 5.4.4.2
   Chorismate <=> Isochorismate  (cytosol)
   Genes: AT687_RS04995 [WP_014318960_1]

71. Isochorismatase (ICHORT), EC 3.3.2.1
   H2O + Isochorismate => 2,3-Dihydro-2,3-dihydroxybenzoate + Pyruvate  (cytosol)

72. 2,3-dihydro-2,3-dihydroxybenzoate dehydrogenase (DHBD), EC 1.3.1.28
   2,3-Dihydro-2,3-dihydroxybenzoate + NAD+ <=> 2,3-Dihydroxybenzoate + H+ + NADH  (cytosol)
   Genes: cmrA [WP_014309481_1]

73. 2,3-dihydroxybenzoate adenylate synthase (DHBS), EC 2.7.7.58
   2,3-Dihydroxybenzoate + ATP + H+ => (2,3-Dihydroxybenzoyl)adenylate + Diphosphate  (cytosol)
   Genes: AT687_RS10070 [WP_014303368_1]

74. Enterochelin synthase (ENTCS)
   3 (2,3-Dihydroxybenzoyl)adenylate + 3 L-seryl-AMP => 6 AMP + Enterochelin + 9 H+  (cytosol)
   Genes: AT687_RS07200 [WP_010935090_1]

75. Lipoyl(octanoyl) transferase (LIPOCT)
   H+ + Octanoyl-ACP (n-C8:0ACP) => Acyl carrier protein + Octanoate (protein bound)  (cytosol)
   Genes: lipB [WP_014319197_1]

76. Lipoate synthase (LIPOS)
   [4Fe-4S] iron-sulfur cluster + 2 S-Adenosyl-L-methionine + H+ + NAD+ + Octanoate (protein bound) => [2Fe-2S] iron-sulfur cluster + 2 5'-Deoxyadenosine + 2 Fe2+ + Lipoate (protein bound) + 2 L-Methionine + NADH  (cytosol)
   Genes: AT687_RS08015 [WP_021335119_1]

77. Biotin synthase (BTS5)
   [2Fe-2S] iron-sulfur cluster + S-Adenosyl-L-methionine + Dethiobiotin => [2Fe-1S] desulfurated iron-sulfur cluster + Biotin + 5'-Deoxyadenosine + H+ + L-Methionine  (cytosol)
   Genes: bioB [WP_014301802_1]

78. ISC [2Fe-2S] regeneration (I2FE2SR)
   [2Fe-1S] desulfurated iron-sulfur cluster + IscS with bound sulfur + IscU scaffold protein => 4 H+ + IscS sulfur acceptor protein + IscU with bound [2Fe-2S] cluster  (cytosol)

79. ISC Cysteine desulfuration (ICYSDS)
   L-Cysteine + IscS sulfur acceptor protein => L-Alanine + IscS with bound sulfur  (cytosol)
   Genes: AT687_RS04790 [WP_014310328_1]

80. ISC [2Fe-2S] Synthesis II (I2FE2SS2)
   FADH2 + 2 Fe2+ + 2 IscS with bound sulfur + IscU with bound [2Fe-2S] cluster => FAD + 6 H+ + 2 IscS sulfur acceptor protein + IscU with two bound [2Fe-2S] clusters  (cytosol)

81. ISC [4Fe-4S] Reduction (I4FE4SR)
   FADH2 + 2 H+ + IscU with two bound [2Fe-2S] clusters => FAD + IscU with bound [4Fe-4S] cluster  (cytosol)
   Genes: sufU [WP_014319111_1]

82. ISC [4Fe-4S] Transfer (I4FE4ST)
   4 H+ + IscU with bound [4Fe-4S] cluster => [4Fe-4S] iron-sulfur cluster + IscU scaffold protein  (cytosol)
   Genes: AT687_RS07965 [WP_003852223_1] and sufU [WP_014319111_1]

83. ISC [2Fe-2S] Transfer (I2FE2ST)
   4 H+ + IscU with bound [2Fe-2S] cluster => [2Fe-2S] iron-sulfur cluster + IscU scaffold protein  (cytosol)
   Genes: AT687_RS07965 [WP_003852223_1] and sufU [WP_014319111_1]

84. Ferrochelatase (FCLT), EC 4.99.1.1
   Fe2+ + Protoporphyrin => 2 H+ + Protoheme  (cytosol)
   Genes: AT687_RS06195 [WP_014319105_1]

85. Sirohydrochlorin ferrochelatase (SHCHF), EC 4.99.1.4
   Fe2+ + Sirohydrochlorin => 3 H+ + Siroheme  (cytosol)
   Genes: cobA [WP_014302060_1]

86. 3-methyl-2-oxobutanoate hydroxymethyltransferase (MOHMT), EC 2.1.2.11
   3-Methyl-2-oxobutanoate + H2O + 5,10-Methylenetetrahydrofolate => 2-Dehydropantoate + 5,6,7,8-Tetrahydrofolate  (cytosol)
   Genes: panB [WP_014319591_1]

87. 2-dehydropantoate 2-reductase (DPR), EC 1.1.1.169
   2-Dehydropantoate + H+ + NADPH => NADP+ + (R)-Pantoate  (cytosol)
   Genes: AT687_RS04150 [WP_021334963_1]

88. Pantothenate synthase (PANTS), EC 6.3.2.1
   Beta-Alanine + ATP + (R)-Pantoate => AMP + H+ + (R)-Pantothenate + Diphosphate  (cytosol)
   Genes: panC [WP_014319590_1]

89. Pantothenate kinase (PNTK), EC 2.7.1.33
   ATP + (R)-Pantothenate => D-4'-Phosphopantothenate + ADP + H+  (cytosol)
   Genes: coaA [WP_003850853_1]

90. Phosphopantothenate-cysteine ligase (PPNCL2), EC 6.3.2.5
   D-4'-Phosphopantothenate + CTP + L-Cysteine => N-((R)-4-Phosphopantothenoyl)-L-cysteine + CMP + H+ + Diphosphate  (cytosol)
   Genes: coaBC [WP_014310468_1]

91. Phosphopantothenoylcysteine decarboxylase (PPCDC), EC 4.1.1.36
   N-((R)-4-Phosphopantothenoyl)-L-cysteine + H+ => CO2 + Pantetheine 4'-phosphate  (cytosol)
   Genes: coaBC [WP_014310468_1]

92. Pantetheine-phosphate adenylyltransferase (PTPATi), EC 2.7.7.3
   ATP + H+ + Pantetheine 4'-phosphate => Dephospho-CoA + Diphosphate  (cytosol)
   Genes: coaD [WP_014303311_1]

93. Dephospho-CoA kinase (DPCOAK), EC 2.7.1.24
   ATP + Dephospho-CoA => ADP + CoA + H+  (cytosol)
   Genes: coaE [WP_014319051_1]

94. NAD diphosphatase (NADDP), EC 3.6.1.9
   H2O + NAD+ => AMP + 2 H+ + NMN  (cytosol)
   Genes: ligA [WP_014310332_1] or AT687_RS03190 [WP_014318790_1]

95. NMN nucleosidase (NMNN), EC 3.2.2.14
   H2O + NMN => H+ + Nicotinamide + Alpha-D-Ribose 5-phosphate  (cytosol)

96. Nicotinamidase (NNAM), EC 3.5.1.19
   H2O + Nicotinamide => Nicotinate + Ammonium  (cytosol)
   Genes: AT687_RS08845 [WP_014302249_1]

97. Nicotinic acid mononucleotide pyrophosphorylase (NAMNPP), EC 6.3.4.21
   ATP + H2O + Nicotinate + 5-Phospho-alpha-D-ribose 1-diphosphate => ADP + Nicotinate D-ribonucleotide + Phosphate + Diphosphate  (cytosol)
   Genes: AT687_RS08940 [WP_003852615_1]

98. NAD kinase (NADK), EC 2.7.1.23
   ATP + NAD+ => ADP + H+ + NADP+  (cytosol)
   Genes: AT687_RS05705 [WP_014303377_1]

99. NAD synthase (nh3) (NADS1), EC 6.3.1.5
   ATP + Deamino-NAD+ + Ammonium => AMP + H+ + NAD+ + Diphosphate  (cytosol)
   Genes: nadE [WP_014319275_1]

100. (L-seryl)adenylate synthase (SERASr)
   ATP + H+ + L-Serine <=> Diphosphate + L-seryl-AMP  (cytosol)
   Genes: AT687_RS09745 [WP_014319353_1]

101. Coproporphyrinogen oxidase (O2 required) (CPPPGO), EC 1.3.3.3
   Coproporphyrinogen III + 2 H+ + O2 => 2 CO2 + 2 H2O + Protoporphyrinogen IX  (cytosol)
   Genes: hemW [WP_014319229_1]

102. Protoporphyrinogen oxidase (aerobic) (PPPGO), EC 1.3.3.4
   1.5 O2 + Protoporphyrinogen IX => 3 H2O + Protoporphyrin  (cytosol)
   Genes: AT687_RS01595 [WP_014318619_1] or prmC [WP_014318943_1]

103. Glutamate-1-semialdehyde aminotransferase (G1SAT), EC 5.4.3.8
   L-Glutamate 1-semialdehyde <=> 5-Amino-4-oxopentanoate  (cytosol)
   Genes: hemL [WP_014318620_1]

104. Porphobilinogen synthase (PPBNGS), EC 4.2.1.24
   2 5-Amino-4-oxopentanoate => H+ + 2 H2O + Porphobilinogen  (cytosol)
   Genes: hemB [WP_014318616_1]

105. Hydroxymethylbilane synthase (HMBS), EC 4.3.1.8
   H2O + 4 Porphobilinogen => Hydroxymethylbilane + 4 Ammonium  (cytosol)
   Genes: hemC [WP_010934272_1]

106. Uroporphyrinogen-III synthase (UPP3S), EC 4.2.1.75
   Hydroxymethylbilane => H2O + Uroporphyrinogen III  (cytosol)
   Genes: AT687_RS01565 [WP_014318615_1]

107. Uroporphyrinogen methyltransferase (UPP3MT), EC 2.1.1.107
   2 S-Adenosyl-L-methionine + Uroporphyrinogen III => 2 S-Adenosyl-L-homocysteine + Dihydrosirohydrochlorin + H+  (cytosol)
   Genes: cobA [WP_014302060_1]

108. Sirohydrochlorin dehydrogenase (NAD) (SHCHD2), EC 1.3.1.76
   Dihydrosirohydrochlorin + NAD+ => H+ + NADH + Sirohydrochlorin  (cytosol)
   Genes: cobA [WP_014302060_1]

109. SHCHD3
   Dihydrosirohydrochlorin + NAD+ => H+ + NADH + Sirohydrochlorin 2  (cytosol)
   Genes: cobA [WP_014302060_1]

110. Uroporphyrinogen decarboxylase (uroporphyrinogen III) (UPPDC1), EC 4.1.1.37
   4 H+ + Uroporphyrinogen III => 4 CO2 + Coproporphyrinogen III  (cytosol)
   Genes: hemE [WP_014301366_1]

111. Glutamyl-tRNA reductase (GLUTRR), EC 1.2.1.70
   L-Glutamyl-tRNA(Glu) + H+ + NADPH => L-Glutamate 1-semialdehyde + NADP+ + TRNA (Glu)  (cytosol)
   Genes: AT687_RS01555 [WP_010934271_1]

112. Glutamyl-tRNA synthetase (GLUTRS), EC 6.1.1.24
   ATP + L-Glutamate + TRNA (Glu) => AMP + L-Glutamyl-tRNA(Glu) + Diphosphate  (cytosol)
   Genes: gluQRS [WP_014318522_1]

113. Hypothetical enyme (HYPOE), EC 3.1.3.74
   H2O + Pyridoxamine 5'-phosphate => Phosphate + Pyridoxamine  (cytosol)
   Genes: AT687_RS08210 [WP_003852298_1]

114. Pyridoxamine kinase (PYDAMK), EC 2.7.1.35
   ATP + Pyridoxamine => ADP + H+ + Pyridoxamine 5'-phosphate  (cytosol)
   Genes: pdxY [WP_014302185_1]

115. Pyridoxine 5-phosphate phosphatase (PDXPP), EC 3.1.3.74
   H2O + Pyridoxine 5'-phosphate => Phosphate + Pyridoxine  (cytosol)
   Genes: AT687_RS08210 [WP_003852298_1] or pdxY [WP_014302185_1] or AT687_RS10880 [WP_014317267_1]

116. Pyridoxine kinase (PYDXNK), EC 2.7.1.35
   ATP + Pyridoxine => ADP + H+ + Pyridoxine 5'-phosphate  (cytosol)
   Genes: pdxY [WP_014302185_1]

117. Pyridoxal kinase (PYDXK), EC 2.7.1.35
   ATP + Pyridoxal => ADP + H+ + Pyridoxal 5'-phosphate  (cytosol)
   Genes: pdxY [WP_014302185_1]

118. Pyridoxal 5-phosphate phosphatase (PYDXPP), EC 3.1.3.74
   H2O + Pyridoxal 5'-phosphate => Phosphate + Pyridoxal  (cytosol)
   Genes: AT687_RS08210 [WP_003852298_1] or pdxY [WP_014302185_1] or AT687_RS10880 [WP_014317267_1]